Folate biosynthesis - Methanoculleus receptaculi
KEGG pathway mrc00790
Organism: Methanoculleus receptaculi (Prokaryotes > Archaea > Methanobacteriota > Methanoculleus)
Derived from the reference map by orthology, which does not show that the pathway is active here.
Class: Metabolism > Metabolism of cofactors and vitamins

Molybdenum cofactor biosynthesis, GTP => molybdenum cofactor (module M00880, complete in this genome):
Step 1: GTP => (8S)-3',8-Cyclo-7,8-dihydroguanosine 5'-triphosphate. GTP + S-Adenosyl-L-methionine + Reduced acceptor <=> (8S)-3',8-Cyclo-7,8-dihydroguanosine 5'-triphosphate + 5'-Deoxyadenosine + L-Methionine + Acceptor (R09394, EC 4.1.99.22). Catalysed by GTP 3',8-cyclase: moaA (R6Y96_06890).
Step 2: (8S)-3',8-Cyclo-7,8-dihydroguanosine 5'-triphosphate => Precursor Z. (8S)-3',8-Cyclo-7,8-dihydroguanosine 5'-triphosphate + H2O <=> Precursor Z + Diphosphate (R11372, EC 4.6.1.17). Catalysed by cyclic pyranopterin monophosphate synthase: moaC (R6Y96_05065).
Step 3: Precursor Z => Molybdopterin. Precursor Z + 2 Thiocarboxy-[sulfur-carrier protein] <=> Molybdopterin + 2 Sulfur-carrier protein (R09395, EC 2.8.1.12). Catalysed by molybdopterin synthase catalytic subunit: R6Y96_05705, mobB (R6Y96_06230).
Step 4: Molybdopterin => Adenylated molybdopterin. ATP + Molybdopterin <=> Diphosphate + Adenylated molybdopterin (R09726, EC 2.7.7.75). Catalysed by molybdopterin adenylyltransferase: R6Y96_01895.
Step 5: Adenylated molybdopterin => Molybdoenzyme molybdenum cofactor. Adenylated molybdopterin + Molybdate <=> Molybdoenzyme molybdenum cofactor + AMP + H2O (R09735, EC 2.10.1.1). Catalysed by molybdopterin molybdotransferase: R6Y96_02955, R6Y96_04010, R6Y96_04015, R6Y96_06450.

Further reactions:
7,8-Dihydroneopterin => 6-(Hydroxymethyl)-7,8-dihydropterin. 7,8-Dihydroneopterin <=> Glycolaldehyde + 6-(Hydroxymethyl)-7,8-dihydropterin (R03504, EC 4.1.2.25). Catalysed by dihydroneopterin aldolase: R6Y96_07610.
6-(Hydroxymethyl)-7,8-dihydropterin => 6-Hydroxymethyl-7,8-dihydropterin diphosphate. ATP + 6-(Hydroxymethyl)-7,8-dihydropterin <=> AMP + 6-Hydroxymethyl-7,8-dihydropterin diphosphate (R03503, EC 2.7.6.3). Catalysed by 2-amino-4-hydroxy-6-hydroxymethyldihydropteridine diphosphokinase: R6Y96_03975.
6-(Hydroxymethyl)-7,8-dihydropterin => Dihydropteroate. 6-(Hydroxymethyl)-7,8-dihydropterin + 4-Aminobenzoate <=> Dihydropteroate + H2O (R03066, EC 2.5.1.15). Catalysed by dihydropteroate synthase: folP (R6Y96_08855).
6-Hydroxymethyl-7,8-dihydropterin diphosphate => Dihydropteroate. 6-Hydroxymethyl-7,8-dihydropterin diphosphate + 4-Aminobenzoate <=> Diphosphate + Dihydropteroate (R03067, EC 2.5.1.15). Catalysed by dihydropteroate synthase: folP.
7,8-Dihydroneopterin 3'-triphosphate => 6-Carboxy-5,6,7,8-tetrahydropterin. 7,8-Dihydroneopterin 3'-triphosphate + H2O <=> 6-Carboxy-5,6,7,8-tetrahydropterin + Acetaldehyde + Triphosphate (R09959, EC 4.1.2.50). Catalysed by 6-pyruvoyltetrahydropterin/6-carboxytetrahydropterin synthase: R6Y96_03525.
6-Carboxy-5,6,7,8-tetrahydropterin => 7-Carboxy-7-carbaguanine. 6-Carboxy-5,6,7,8-tetrahydropterin <=> 7-Carboxy-7-carbaguanine + Ammonia (R10002, EC 4.3.99.3). Catalysed by 7-carboxy-7-deazaguanine synthase: R6Y96_03530.
7-Carboxy-7-carbaguanine => 7-Cyano-7-carbaguanine. 2 ATP + Ammonia + 7-Carboxy-7-carbaguanine <=> 2 AMP + 2 Diphosphate + 7-Cyano-7-carbaguanine (R09978, EC 6.3.4.20). Catalysed by 7-cyano-7-deazaguanine synthase: queC (R6Y96_03535).
7,8-Dihydroneopterin 3'-triphosphate => 6-Pyruvoyltetrahydropterin. 7,8-Dihydroneopterin 3'-triphosphate <=> 6-Pyruvoyltetrahydropterin + Triphosphate (R04286, EC 4.2.3.12). Catalysed by 6-pyruvoyltetrahydropterin/6-carboxytetrahydropterin synthase: R6Y96_03525.
GTP => 7,8-Dihydroneopterin 2',3'-cyclic phosphate. GTP + H2O <=> 7,8-Dihydroneopterin 2',3'-cyclic phosphate + Formate + Diphosphate (R10348, EC 3.5.4.39). Catalysed by GTP cyclohydrolase IV: mptA (R6Y96_03420).
4-(beta-D-Ribofuranosyl)aniline 5'-phosphate + 6-Hydroxymethyl-7,8-dihydropterin diphosphate => N-[(7,8-Dihydropterin-6-yl)methyl]-4-(beta-D-ribofuranosyl)aniline 5'-phosphate. 6-Hydroxymethyl-7,8-dihydropterin diphosphate + 4-(beta-D-Ribofuranosyl)aniline 5'-phosphate <=> N-[(7,8-Dihydropterin-6-yl)methyl]-4-(beta-D-ribofuranosyl)aniline 5'-phosphate + Diphosphate (R10339, EC 2.5.1.105). Catalysed by 7,8-dihydropterin-6-yl-methyl-4-(beta-D-ribofuranosyl)aminobenzene 5'-phosphate synthase: R6Y96_08525.
4a-Hydroxytetrahydrobiopterin => Dihydrobiopterin. 4a-Hydroxytetrahydrobiopterin <=> Dihydrobiopterin + H2O (R04734, EC 4.2.1.96). Catalysed by 4a-hydroxytetrahydrobiopterin dehydratase: R6Y96_01235.
Molybdoenzyme molybdenum cofactor => Guanylyl molybdenum cofactor. Molybdoenzyme molybdenum cofactor + GTP <=> Guanylyl molybdenum cofactor + Diphosphate (R11581, EC 2.7.7.77). Catalysed by molybdenum cofactor guanylyltransferase: R6Y96_05860.
5-Phospho-alpha-D-ribose 1-diphosphate + 4-Hydroxybenzoate => 4-(beta-D-Ribofuranosyl)phenol 5'-phosphate. 5-Phospho-alpha-D-ribose 1-diphosphate + 4-Hydroxybenzoate <=> 4-(beta-D-Ribofuranosyl)phenol 5'-phosphate + CO2 + Diphosphate (R11102, EC 2.4.2.54). Catalysed by beta-ribofuranosylaminobenzene 5'-phosphate synthase: R6Y96_06425, R6Y96_09340.

Compounds on the reference map, across all species:
GTP; Tetrahydrofolate; 5-Phospho-alpha-D-ribose 1-diphosphate; 4-Hydroxybenzoate; Chorismate; Glycolaldehyde; Dihydrobiopterin; Tetrahydrobiopterin; Dihydrofolate; Folate; 4-Aminobenzoate; Sepiapterin; Dihydropteroate; 5,6,7,8-Tetrahydromethanopterin; 6-(Hydroxymethyl)-7,8-dihydropterin; 2,5-Diamino-6-(5-phospho-D-ribosylamino)pyrimidin-4(3H)-one; Pyrimidodiazepine; 7,8-Dihydrobiopterin; THF-polyglutamate; 6-Pyruvoyltetrahydropterin; 6-Lactoyl-5,6,7,8-tetrahydropterin; 6-Hydroxymethyl-7,8-dihydropterin diphosphate; 7,8-Dihydroneopterin; 7,8-Dihydroneopterin 3'-triphosphate; Formamidopyrimidine nucleoside triphosphate; 2,5-Diaminopyrimidine nucleoside triphosphate; Molybdopterin; Dihydroneopterin phosphate; Neopterin; 7,8-Dihydromethanopterin; 2,5-Diamino-6-(5'-triphosphoryl-3',4'-trihydroxy-2'-oxopentyl)-amino-4-oxopyrimidine; Biopterin; THF-L-glutamate; 4-Amino-4-deoxychorismate; 4a-Hydroxytetrahydrobiopterin; 7-Cyano-7-carbaguanine; 7-Aminomethyl-7-carbaguanine; Molybdoenzyme molybdenum cofactor; Precursor Z; Tetrahydrosarcinapterin; Adenylated molybdopterin; Guanylyl molybdenum cofactor; 6-Carboxy-5,6,7,8-tetrahydropterin; 7-Carboxy-7-carbaguanine; L-threo-Tetrahydrobiopterin; 4-(beta-D-Ribofuranosyl)aniline 5'-phosphate; N-[(7,8-Dihydropterin-6-yl)methyl]-4-(beta-D-ribofuranosyl)aniline 5'-phosphate; 7,8-Dihydroneopterin 2'-phosphate; 7,8-Dihydroneopterin 2',3'-cyclic phosphate; 5,6,7,8-Tetrahydromonapterin; 7,8-Dihydromonapterin; 7,8-Dihydroxanthopterin; 7,8-Dihydromonapterin 3'-triphosphate; 4-(beta-D-Ribofuranosyl)phenol 5'-phosphate; (8S)-3',8-Cyclo-7,8-dihydroguanosine 5'-triphosphate; Cytidylyl molybdenum cofactor; Thio-molybdenum cofactor; 6-(1'-Hydroxy-2'-oxopropyl)-tetrahydropterin

Modules complete in this genome:
Molybdenum cofactor biosynthesis, GTP => molybdenum cofactor (M00880)

Related pathways:
Purine metabolism; Phenylalanine, tyrosine and tryptophan biosynthesis; One carbon pool by folate; Methane metabolism
